Pathway: Steroid degradation - Nocardia sputorum
KEGG pathway nspu00984
Organism: Nocardia sputorum (Prokaryotes > Bacteria > Actinomycetota > Nocardia)
Projected from a reference pathway through KEGG orthologs, so not all of it need apply to this organism.
Class: Metabolism > Xenobiotics biodegradation and metabolism

## Reactions
  Cholesterol => Cholest-4-en-3-one. Cholesterol + Oxygen <=> Cholest-4-en-3-one + Hydrogen peroxide (R01459, EC 1.1.3.6). Catalysed by cholesterol oxidase: choD_1 (IFM12276_19980), IFM12276_24520, choD_2 (IFM12276_26110), IFM12276_37240, IFM12276_37970, IFM12276_67190.
  Cholest-4-en-3-one => Delta4-Dafachronic acid. Cholest-4-en-3-one + 6 Reduced ferredoxin + 6 H+ + 3 Oxygen <=> Delta4-Dafachronic acid + 6 Oxidized ferredoxin + 4 H2O (R11357, EC 1.14.15.29). Catalysed by cholest-4-en-3-one 26-monooxygenase: IFM12276_02110, IFM12276_41710, IFM12276_46530.
  Androstenedione => Androsta-1,4-diene-3,17-dione. Androstenedione + Acceptor <=> Androsta-1,4-diene-3,17-dione + Reduced acceptor (R09884, EC 1.3.99.4). Catalysed by 3-oxosteroid 1-dehydrogenase: IFM12276_01560, IFM12276_28450, IFM12276_31020.
  Androsta-1,4-diene-3,17-dione => 9alpha-Hydroxyandrosta-1,4-diene-3,17-dione. Androsta-1,4-diene-3,17-dione + 2 Reduced ferredoxin + 2 H+ + Oxygen <=> 9alpha-Hydroxyandrosta-1,4-diene-3,17-dione + 2 Oxidized ferredoxin + H2O (R09860, EC 1.14.15.30). Catalysed by 3-ketosteroid 9alpha-monooxygenase subunit A: IFM12276_01710, IFM12276_28680, IFM12276_30810, IFM12276_31080; 3-ketosteroid 9alpha-monooxygenase subunit B: IFM12276_04420, IFM12276_30800.
  3-Hydroxy-9,10-secoandrosta-1,3,5(10)-triene-9,17-dione => 3,4-Dihydroxy-9,10-secoandrosta-1,3,5(10)-triene-9,17-dione. 3-Hydroxy-9,10-secoandrosta-1,3,5(10)-triene-9,17-dione + Reduced FMN + Oxygen <=> 3,4-Dihydroxy-9,10-secoandrosta-1,3,5(10)-triene-9,17-dione + FMN + H2O (R09819, EC 1.14.14.12). Catalysed by 3-hydroxy-9,10-secoandrosta-1,3,5(10)-triene-9,17-dione monooxygenase: hsaA (IFM12276_01700), IFM12276_28610, IFM12276_30820, IFM12276_31050, IFM12276_35070; 3-hydroxy-9,10-secoandrosta-1,3,5(10)-triene-9,17-dione monooxygenase reductase component: IFM12276_01670, IFM12276_28670.
  3,4-Dihydroxy-9,10-secoandrosta-1,3,5(10)-triene-9,17-dione => 3-Hydroxy-5,9,17-trioxo-4,5:9,10-disecoandrosta-1(10),2-dien-4-oate. 3,4-Dihydroxy-9,10-secoandrosta-1,3,5(10)-triene-9,17-dione + Oxygen <=> 3-Hydroxy-5,9,17-trioxo-4,5:9,10-disecoandrosta-1(10),2-dien-4-oate (R04597, EC 1.13.11.25). Catalysed by 3,4-dihydroxy-9,10-secoandrosta-1,3,5(10)-triene-9,17-dione 4,5-dioxygenase: IFM12276_01680.
  3-Hydroxy-5,9,17-trioxo-4,5:9,10-disecoandrosta-1(10),2-dien-4-oate => 3-[(3aS,4S,7aS)-7a-Methyl-1,5-dioxo-octahydro-1H-inden-4-yl]propanoate. 3-Hydroxy-5,9,17-trioxo-4,5:9,10-disecoandrosta-1(10),2-dien-4-oate + H2O <=> 3-[(3aS,4S,7aS)-7a-Methyl-1,5-dioxo-octahydro-1H-inden-4-yl]propanoate + (2Z,4Z)-2-Hydroxyhexa-2,4-dienoate (R09883, EC 3.7.1.17). Catalysed by 4,5:9,10-diseco-3-hydroxy-5,9,17-trioxoandrosta-1(10),2-diene-4-oate hydrolase: IFM12276_01690, IFM12276_39830.
  3-[(3aS,4S,7aS)-7a-Methyl-1,5-dioxo-octahydro-1H-inden-4-yl]propanoate => 3-[(3aS,4S,7aS)-7a-Methyl-1,5-dioxo-octahydro-1H-inden-4-yl]propanoyl-CoA. ATP + 3-[(3aS,4S,7aS)-7a-Methyl-1,5-dioxo-octahydro-1H-inden-4-yl]propanoate + CoA <=> AMP + Diphosphate + 3-[(3aS,4S,7aS)-7a-Methyl-1,5-dioxo-octahydro-1H-inden-4-yl]propanoyl-CoA (R10769, EC 6.2.1.41). Catalysed by HIP---CoA ligase: fadD3 (IFM12276_01870), IFM12276_28540.
  3-[(3aS,4S,7aS)-7a-Methyl-1,5-dioxo-octahydro-1H-inden-4-yl]propanoyl-CoA <=> 3-[(3aS,4S,5R,7aS)-5-Hydroxy-7a-methyl-1-oxooctahydro-1H-inden-4-yl]propanoyl-CoA (R13475, EC 1.1.-.-). Catalysed by hydroxylacyl dehydrogenase: IFM12276_01890.
  3-[(3aS,4S,5R,7aS)-5-Hydroxy-7a-methyl-1-oxooctahydro-1H-inden-4-yl]propanoyl-CoA => (2E)-3-[(3aS,4S,5R,7aS)-5-Hydroxy-7a-methyl-1-oxooctahydro-1H-inden-4-yl]prop-2-enoyl-CoA. 3-[(3aS,4S,5R,7aS)-5-Hydroxy-7a-methyl-1-oxooctahydro-1H-inden-4-yl]propanoyl-CoA + Acceptor <=> (2E)-3-[(3aS,4S,5R,7aS)-5-Hydroxy-7a-methyl-1-oxooctahydro-1H-inden-4-yl]prop-2-enoyl-CoA + Reduced acceptor (R13476, EC 1.3.99.-). Catalysed by 5OH-HIP-CoA dehydrogenase: IFM12276_01830; 5OH-HIP-CoA dehydrogenase: IFM12276_01880.
  (2E)-3-[(3aS,4S,5R,7aS)-5-Hydroxy-7a-methyl-1-oxooctahydro-1H-inden-4-yl]prop-2-enoyl-CoA => 3-[(3aS,4S,5R,7aS)-5-Hydroxy-7a-methyl-1-oxooctahydro-1H-inden-4-yl]-3-hydroxypropanoyl-CoA. (2E)-3-[(3aS,4S,5R,7aS)-5-Hydroxy-7a-methyl-1-oxooctahydro-1H-inden-4-yl]prop-2-enoyl-CoA + H2O <=> 3-[(3aS,4S,5R,7aS)-5-Hydroxy-7a-methyl-1-oxooctahydro-1H-inden-4-yl]-3-hydroxypropanoyl-CoA (R13477, EC 4.2.1.-). Catalysed by enoyl-CoA hydratase: IFM12276_24510, IFM12276_34720.
  3-[(3aS,4S,5R,7aS)-5-Hydroxy-7a-methyl-1-oxooctahydro-1H-inden-4-yl]-3-hydroxypropanoyl-CoA <=> 3-[(3aS,4S,5R,7aS)-5-Hydroxy-7a-methyl-1-oxooctahydro-1H-inden-4-yl]-3-oxopropanoyl-CoA (R13478). Catalysed by 3-hydroxyl acyl-CoA dehydrogenase: IFM12276_02050.
  3-[(3aS,4S,5R,7aS)-5-Hydroxy-7a-methyl-1-oxooctahydro-1H-inden-4-yl]-3-oxopropanoyl-CoA => Acetyl-CoA + (3aS,4S,5R,7aS)-5-Hydroxy-7a-methyl-1-oxooctahydro-1H-indene-4-carboxyl-CoA. 3-[(3aS,4S,5R,7aS)-5-Hydroxy-7a-methyl-1-oxooctahydro-1H-inden-4-yl]-3-oxopropanoyl-CoA + CoA <=> (3aS,4S,5R,7aS)-5-Hydroxy-7a-methyl-1-oxooctahydro-1H-indene-4-carboxyl-CoA + Acetyl-CoA (R13479, EC 2.3.1.16). Catalysed by acetyl-CoA acyltransferase: IFM12276_01920, IFM12276_02100, IFM12276_09540, fadA (IFM12276_12440), IFM12276_53800, IFM12276_62120.
  (3aS,4S,5R,7aS)-5-Hydroxy-7a-methyl-1-oxooctahydro-1H-indene-4-carboxyl-CoA <=> (7aS)-7a-Methyl-1,5-dioxo-2,3,5,6,7,7a-hexahydro-1H-indene-4-carboxyl-CoA (R13480). Catalysed by hydroxylacyl dehydrogenase: IFM12276_01890; acyl-CoA dehydrogenase: IFM12276_02000.
  (7aS)-7a-Methyl-1,5-dioxo-2,3,5,6,7,7a-hexahydro-1H-indene-4-carboxyl-CoA => (3R)-2-(2-carboxyethyl)-3-methyl-6-oxocyclohex-1-ene-1-carboxyl-CoA. (7aS)-7a-Methyl-1,5-dioxo-2,3,5,6,7,7a-hexahydro-1H-indene-4-carboxyl-CoA + H2O <=> (3R)-2-(2-carboxyethyl)-3-methyl-6-oxocyclohex-1-ene-1-carboxyl-CoA (R13481, EC 4.1.-.-). Catalysed by HIEC-CoA hydrolase: paaG_2 (IFM12276_02030).
  (3R)-2-(2-carboxyethyl)-3-methyl-6-oxocyclohex-1-ene-1-carboxyl-CoA => 9-Carboxy-6-methyl-3,7-dioxononanoyl-CoA. (3R)-2-(2-carboxyethyl)-3-methyl-6-oxocyclohex-1-ene-1-carboxyl-CoA + H2O <=> 9-Carboxy-6-methyl-3,7-dioxononanoyl-CoA (R13482, EC 4.1.-.-). Catalysed by COCHEA-CoA hydrolase alpha subunit: IFM12276_02020; COCHEA-CoA hydrolase beta subunit: IFM12276_02010.
  9-Carboxy-6-methyl-3,7-dioxononanoyl-CoA => Acetyl-CoA + 7-Carboxy-4-methyl-5-oxoheptanoyl-CoA. 9-Carboxy-6-methyl-3,7-dioxononanoyl-CoA + CoA <=> 7-Carboxy-4-methyl-5-oxoheptanoyl-CoA + Acetyl-CoA (R13483, EC 2.3.1.16). Catalysed by acetyl-CoA acyltransferase: IFM12276_01920, IFM12276_02100, IFM12276_09540, fadA, IFM12276_53800, IFM12276_62120.
  7-Carboxy-4-methyl-5-oxoheptanoyl-CoA => (2E)-7-Carboxy-4-methyl-5-oxohept-2-enoyl-CoA. 7-Carboxy-4-methyl-5-oxoheptanoyl-CoA + Acceptor <=> (2E)-7-Carboxy-4-methyl-5-oxohept-2-enoyl-CoA + Reduced acceptor (R13484, EC 1.3.99.-). Catalysed by acyl-CoA dehydrogenase: IFM12276_01850; acyl-CoA dehydrogenase: IFM12276_01840.
  (2E)-7-Carboxy-4-methyl-5-oxohept-2-enoyl-CoA => 7-Carboxy-3-hydroxy-4-methyl-5-oxoheptanoyl-CoA. (2E)-7-Carboxy-4-methyl-5-oxohept-2-enoyl-CoA + H2O <=> 7-Carboxy-3-hydroxy-4-methyl-5-oxoheptanoyl-CoA (R13485, EC 4.2.1.-). Catalysed by enoyl-CoA hydratase: paaG_1 (IFM12276_01860).
  Delta4-Dafachronic acid => (25S)-3-Oxocholest-4-en-26-oyl-CoA. ATP + Delta4-Dafachronic acid + CoA <=> AMP + Diphosphate + (25S)-3-Oxocholest-4-en-26-oyl-CoA (R10770, EC 6.2.1.42). Catalysed by 3-oxocholest-4-en-26-oate---CoA ligase: IFM12276_02360, IFM12276_41730.
  (25S)-3-Oxocholest-4-en-26-oyl-CoA => 3-Oxocholest-4,24-dien-26-oyl-CoA. (25S)-3-Oxocholest-4-en-26-oyl-CoA + Acceptor <=> 3-Oxocholest-4,24-dien-26-oyl-CoA + Reduced acceptor (R13463, EC 1.3.99.-). Catalysed by 3-oxocholest-4-en-26-oyl-CoA dehydrogenase alpha subunit: IFM12276_02410; 3-oxocholest-4-en-26-oyl-CoA dehydrogenase beta subunit: IFM12276_02400.
  (25R)-3-Oxocholest-4-en-26-oate => (25R)-3-Oxocholest-4-en-26-oyl-CoA. (25R)-3-Oxocholest-4-en-26-oate + ATP + CoA <=> (25R)-3-Oxocholest-4-en-26-oyl-CoA + AMP + Diphosphate (R13461, EC 6.2.1.42). Catalysed by 3-oxocholest-4-en-26-oate---CoA ligase: IFM12276_02360, IFM12276_41730.
  (25R)-3-Oxocholest-4-en-26-oyl-CoA <=> (25S)-3-Oxocholest-4-en-26-oyl-CoA (R13462, EC 5.1.99.4). Catalysed by alpha-methylacyl-CoA racemase: IFM12276_60030.
  5alpha-Androstane-3,17-dione => Androstenedione. 5alpha-Androstane-3,17-dione + Acceptor <=> Androstenedione + Reduced acceptor (R01834, EC 1.3.99.5). Catalysed by 3-oxo-5alpha-steroid 4-dehydrogenase: IFM12276_01570.
  5-Androstene-3,17-dione <=> Androstenedione (R09955, EC 5.3.3.1). Catalysed by steroid Delta-isomerase: IFM12276_02120, IFM12276_30520, IFM12276_48830.
  3,24-Dioxocholest-4-en-26-oyl-CoA => Propanoyl-CoA + 3-Oxochol-4-en-24-oyl-CoA. 3,24-Dioxocholest-4-en-26-oyl-CoA + CoA <=> 3-Oxochol-4-en-24-oyl-CoA + Propanoyl-CoA (R13467, EC 2.3.1.16). Catalysed by acetyl-CoA acyltransferase: IFM12276_01920, IFM12276_02100, IFM12276_09540, fadA, IFM12276_53800, IFM12276_62120.
  3-Oxochol-4-en-24-oyl-CoA => 3-Oxochol-4,22-dien-24-oyl-CoA. 3-Oxochol-4-en-24-oyl-CoA + Acceptor <=> 3-Oxochol-4,22-dien-24-oyl-CoA + Reduced acceptor (R13468, EC 1.3.99.-). Catalysed by 3-oxochol-4-en-24-oyl-CoA dehydrogenase: fadE34 (IFM12276_01380).
  3-Oxochol-4,22-dien-24-oyl-CoA => (22S)-Hydroxy-3-oxochol-4-en-24-oyl-CoA. 3-Oxochol-4,22-dien-24-oyl-CoA + H2O <=> (22S)-Hydroxy-3-oxochol-4-en-24-oyl-CoA (R13469). Catalysed by 3-oxochol-4,22-dien-24-oyl-CoA hydratase (S-form): IFM12276_01550.
  (22S)-Hydroxy-3-oxochol-4-en-24-oyl-CoA => 3,22-Dioxochol-4-en-24-oyl-CoA. (22S)-Hydroxy-3-oxochol-4-en-24-oyl-CoA + NAD+ <=> 3,22-Dioxochol-4-en-24-oyl-CoA + NADH + H+ (R13470, EC 1.1.1.-). Catalysed by (22S)-hydroxy-3-oxochol-4-en-24-oyl-CoA dehydrogenase: IFM12276_02430.
  3,22-Dioxochol-4-en-24-oyl-CoA => Acetyl-CoA + 3-Oxopregnene-20-carboxyl-CoA. 3,22-Dioxochol-4-en-24-oyl-CoA + CoA <=> 3-Oxopregnene-20-carboxyl-CoA + Acetyl-CoA (R13471, EC 2.3.1.16). Catalysed by acetyl-CoA acyltransferase: IFM12276_01920, IFM12276_02100, IFM12276_09540, fadA, IFM12276_53800, IFM12276_62120.
  3-Oxopregnene-20-carboxyl-CoA => 3-Oxo-4,17-pregnadiene-20-carboxyl-CoA. 3-Oxopregnene-20-carboxyl-CoA + Acceptor <=> 3-Oxo-4,17-pregnadiene-20-carboxyl-CoA + Reduced acceptor (R13472). Catalysed by 3-oxo-4-pregnene-20-carboxyl-CoA dehydrogenase alpha subunit: fadE28 (IFM12276_01390), IFM12276_24780; 3-oxo-4-pregnene-20-carboxyl-CoA dehydrogenase beta subunit: IFM12276_01400.
  3-Oxo-4,17-pregnadiene-20-carboxyl-CoA => 17-Hydroxy-3-oxo-4-pregnene-20-carboxyl-CoA. 3-Oxo-4,17-pregnadiene-20-carboxyl-CoA + H2O <=> 17-Hydroxy-3-oxo-4-pregnene-20-carboxyl-CoA (R13473, EC 4.2.1.-). Catalysed by 3-oxo-4,17-pregnadiene-20-carboxyl-CoA hydratase alpha subunit: IFM12276_01410; 3-oxo-4,17-pregnadiene-20-carboxyl-CoA hydratase beta subunit: IFM12276_01420.
  17-Hydroxy-3-oxo-4-pregnene-20-carboxyl-CoA => Propanoyl-CoA + Androstenedione. 17-Hydroxy-3-oxo-4-pregnene-20-carboxyl-CoA <=> Androstenedione + Propanoyl-CoA (R13474, EC 4.1.3.-). Catalysed by 17-hydroxy-3-oxo-4-pregnene-20-carboxyl-CoA lyase: ltp2 (IFM12276_01430).
